Organism: Daucus carota
Source: MapMan bin assignment (PLAZA 5.0)

Genes assigned to this bin (3):
- DCAR_016586
- DCAR_021513
- DCAR_026030

MapMan bin: External stimuli response > pathogen > pattern-triggered immunity (PTI) network > nematode elicitor response > receptor protein kinase (NILR)
Identifier: 26.9.1.3.1
Parent bin: External stimuli response > pathogen > pattern-triggered immunity (PTI) network > nematode elicitor response
